Organism: Helianthus annuus
Source: SunflowerCyc enzyme list, placed on PMN pathways by enzyme name (computationally predicted pathway/genome database)

Reaction steps:
1. geranylgeranyl diphosphate + homogentisate + H+ => diphosphate + 2-methyl-6-geranylgeranyl-1,4-benzoquinol + CO2 (EC 2.5.1.116)
   no enzyme is linked to this step in the database
2. 2-methyl-6-geranylgeranyl-1,4-benzoquinol => δ-tocotrienol (EC 5.5.1.24)
   enzyme: delta-tocotrienol cyclase, encoded by HanXRQChr08g0236291
3. S-adenosyl-L-methionine + δ-tocotrienol => S-adenosyl-L-homocysteine + β-tocotrienol + H+ (EC 2.1.1.95)
   enzyme: delta-tocotrienol methyltransferase, encoded by HanXRQChr16g0502891, HanXRQChr05g0140331, HanXRQChr12g0363021, HanXRQChr14g0462151, HanXRQChr02g0055751, HanXRQChr11g0342111, HanXRQChr08g0217461, HanXRQChr08g0217471, HanXRQChr08g0217581
4. S-adenosyl-L-methionine + 2-methyl-6-geranylgeranyl-1,4-benzoquinol => S-adenosyl-L-homocysteine + 2,3-dimethyl-6-geranylgeranyl-1,4-benzoquinol + H+ (EC 2.1.1.295)
   enzyme: 2-methyl-6-geranylgeranyl-1,4-benzoquinol methyltransferase, encoded by HanXRQChr04g0113911, HanXRQChr01g0006941, HanXRQChr08g0211851
   follows step 1
5. 2,3-dimethyl-6-geranylgeranyl-1,4-benzoquinol => γ-tocotrienol (EC 5.5.1.24)
   enzyme: gamma-tocotrienol cyclase, encoded by HanXRQChr08g0236291
6. S-adenosyl-L-methionine + γ-tocotrienol => S-adenosyl-L-homocysteine + α-tocotrienol + H+ (EC 2.1.1.95)
   enzyme: gamma-tocotrienol methyltransferase, encoded by HanXRQChr16g0502891, HanXRQChr05g0140331, HanXRQChr12g0363021, HanXRQChr14g0462151, HanXRQChr02g0055751, HanXRQChr11g0342111, HanXRQChr08g0217461, HanXRQChr08g0217471, HanXRQChr08g0217581

Genes (13): HanXRQChr08g0236291, HanXRQChr16g0502891, HanXRQChr05g0140331, HanXRQChr12g0363021, HanXRQChr14g0462151, HanXRQChr02g0055751, HanXRQChr11g0342111, HanXRQChr08g0217461, HanXRQChr08g0217471, HanXRQChr08g0217581, HanXRQChr04g0113911, HanXRQChr01g0006941, HanXRQChr08g0211851

The pathway described above is: vitamin E biosynthesis (tocotrienols)

Identifier: PWY-7436
Synonyms: tocotrienol biosynthesis
Pathway class: Quinol and Quinone Biosynthesis; Vitamin Biosynthesis
Linked pathways: geranylgeranyl diphosphate -> geranylgeranyl diphosphate biosynthesis; homogentisate -> L-phenylalanine biosynthesis III (cytosolic, plants) -> 4-hydroxyphenylpyruvate biosynthesis
Evidence in the reference record: experimental
References: PMID 8827691, 23733887, 12897790, 8464850, 21223386, 22763462, 18810749, 17110122, 526275

Summary (from the reference record of this pathway):
The term vitamin E (tocochromenols) is a collective term for the eight forms of tocotrienols and tocopherols, each existing as α, β, γ, and δ species. Structurally tocotrienols and tocopherols differ only in the degree of unsaturation of their side-chain. The tocotrienol chain comprises three trans-double bonds, whereas the tocopherol chain is fully saturated. In addition, the α, β, γ, and δ species of both compound groups vary in the methylation pattern of the chromanol ring [PMID 12897790]. The tocotrienols are mostly found in monocots and a few dicots [PMID 17110122] whereas tocopherols are wider spread in the plant kingdom and dominate in the dicots [PMID 8827691]. Tocotrienols are known as potent antioxidant and because of that have been appreciated for their nutritive value in human food and animal fodder [PMID 8464850]. Moreover, health-promoting assets of tocotrienols such as anticancer properties [PMID 22095072] made this compound group commercially interesting as nutraceuticals. The biosynthetic pathway of tocotrienols (this pathway) only differs in one step from the biosynthesis of tocopherols (see vitamin E biosynthesis (tocopherols)). The first committed step of the pathway catalyzed by the homogentisate geranylgeranyl transferase (HGGT) is characterized by the high acceptance of geranylgeranyl diphosphate over the similar phytyl diphosphate which leads the way into tocopherol biosynthesis [PMID 12897790, 21223386]. All other enzymes after this step, i.e. tocopherol cyclases [PMID 18810749, 23733887] and tocopherol methyltransferases [PMID 22763462] can work with either one of the precursors and produce either tocotrienols, tocopherols or a mixture of both. This could also be demonstrated by introducing barley HGGT to species which do not produce tocotrienols, e.g. Arabidopsis, corn and tobacco. As a result of the transformation the transgenic plants produced predominantly tocotrienols and enhanced the overall production of vitamin E in those species [PMID 12897790, 21223386, 18810749, 526275].
